Organism: Paenibacillus xylanivorans. Proteins placed by automatic annotation (unreviewed entries).

Sub-pathway: sn-glycerol 3-phosphate from glycerol
Step 1 of 1: glycerol kinase (EC 2.7.1.30). Genes: glpK (AMS66_21290, A0A0M9BLN7)
  glycerol + ATP = sn-glycerol 3-phosphate + ADP + H(+) [RHEA:21644]

Sub-pathway: glycerone phosphate from sn-glycerol 3-phosphate (anaerobic route)
Step 1 of 1: glycerol-3-phosphate dehydrogenase (EC 1.1.5.3). Genes: AMS66_21295 (A0A0M9BL18)
  a quinone + sn-glycerol 3-phosphate = dihydroxyacetone phosphate + a quinol [RHEA:18977]

Pathway: glycerol degradation via glycerol kinase pathway (polyol metabolism) in Paenibacillus xylanivorans.
